Phytoene biosynthesis in Puccinia graminis f. sp. tritici

Class: Carotenoid biosynthesis. Proteins placed by automatic annotation (unreviewed entries).

Sub-pathway: all-trans-phytoene from geranylgeranyl diphosphate
Step 1 of 1: 15-cis-phytoene synthase (EC 2.5.1.32); lycopene beta-cyclase (EC 5.5.1.19). Genes: PGT21_014580 (A0A5B0MXM0)
  2 (2E,6E,10E)-geranylgeranyl diphosphate = 15-cis-phytoene + 2 diphosphate [RHEA:34475]
  all-trans-lycopene = gamma-carotene [RHEA:32219]
  gamma-carotene = all-trans-beta-carotene [RHEA:32239]
Step 1 of 1: 15-cis-phytoene synthase (EC 2.5.1.32); lycopene beta-cyclase (EC 5.5.1.19). Genes: PGT21_013893 (A0A5B0MDC6)
  2 (2E,6E,10E)-geranylgeranyl diphosphate = 15-cis-phytoene + 2 diphosphate [RHEA:34475]
  gamma-carotene = all-trans-beta-carotene [RHEA:32239]
  all-trans-lycopene = gamma-carotene [RHEA:32219]
